LPS lipid A biosynthesis in Marinomonas mediterranea MMB-1

Class: Bacterial outer membrane biogenesis. Proteins placed by automatic annotation (unreviewed entries).

Member: UDP-N-acetylglucosamine diphosphorylase (EC 2.7.7.23); glucosamine-1-phosphate N-acetyltransferase (EC 2.3.1.157). Genes: glmU (Marme_0609, F2K153)
  N-acetyl-alpha-D-glucosamine 1-phosphate + UTP + H(+) = UDP-N-acetyl-alpha-D-glucosamine + diphosphate [RHEA:13509]
  alpha-D-glucosamine 1-phosphate + acetyl-CoA = N-acetyl-alpha-D-glucosamine 1-phosphate + CoA + H(+) [RHEA:13725]
Member: UDP-3-O-(3-hydroxymyristoyl)glucosamine N-acyltransferase (EC 2.3.1.191). Genes: lpxD (Marme_1154, F2JU08)
  a UDP-3-O-[(3R)-3-hydroxyacyl]-alpha-D-glucosamine + a (3R)-hydroxyacyl-[ACP] = a UDP-2-N,3-O-bis[(3R)-3-hydroxyacyl]-alpha-D-glucosamine + holo-[ACP] + H(+) [RHEA:53836]
Member: lipid-A-disaccharide synthase (EC 2.4.1.182). Genes: lpxB (Marme_1157, F2JU11)
  a lipid X + a UDP-2-N,3-O-bis[(3R)-3-hydroxyacyl]-alpha-D-glucosamine = a lipid A disaccharide + UDP + H(+) [RHEA:67828]
